A KEGG organism pathway
Organism: Mycolicibacterium parafortuitum (Prokaryotes > Bacteria > Actinomycetota > Mycolicibacterium)
Derived from the reference map by orthology, which does not show that the pathway is active here.
Only part of this genome's gene assignments is listed here.

Reactions:
* myo-Inositol <=> 2,4,6/3,5-Pentahydroxycyclohexanone. myo-Inositol + NAD+ <=> 2,4,6/3,5-Pentahydroxycyclohexanone + NADH + H+ (R01183, EC 1.1.1.18). Catalysed by myo-inositol 2-dehydrogenase / D-chiro-inositol 1-dehydrogenase: iolG_1 (MPNTM1_00863), iolG_2 (MPNTM1_03167), MPNTM1_03184.
* 3-Oxopropanoate => Acetyl-CoA. 3-Oxopropanoate + CoA + NAD+ <=> Acetyl-CoA + CO2 + NADH + H+ (R00705, EC 1.2.1.18, 1.2.1.27). Catalysed by malonate-semialdehyde dehydrogenase (acetylating) / methylmalonate-semialdehyde dehydrogenase: mmsA_1 (MPNTM1_00140), mmsA_2 (MPNTM1_00874), mmsA_3 (MPNTM1_05386).
* 3-Oxopropanoate => Acetyl-CoA. 3-Oxopropanoate + CoA + NADP+ <=> Acetyl-CoA + CO2 + NADPH + H+ (R00706, EC 1.2.1.18). Catalysed by malonate-semialdehyde dehydrogenase (acetylating) / methylmalonate-semialdehyde dehydrogenase: mmsA_1, mmsA_2, mmsA_3.
* Glycerone phosphate => D-Glyceraldehyde 3-phosphate. D-Glyceraldehyde 3-phosphate <=> Glycerone phosphate (R01015, EC 5.3.1.1). Catalysed by triosephosphate isomerase (TIM): tpiA (MPNTM1_04320).
* D-Glucose 6-phosphate <=> 1D-myo-Inositol 3-phosphate (R07324, EC 5.5.1.4). Catalysed by myo-inositol-1-phosphate synthase: ino1 (MPNTM1_01298).
* 1D-chiro-Inositol <=> 1-Keto-D-chiro-inositol. 1D-chiro-Inositol + NAD+ <=> 1-Keto-D-chiro-inositol + NADH + H+ (R09951, EC 1.1.1.369). Catalysed by myo-inositol 2-dehydrogenase / D-chiro-inositol 1-dehydrogenase: iolG_1, iolG_2, MPNTM1_03184.

Name of this pathway: Inositol phosphate metabolism - Mycolicibacterium parafortuitum
KEGG pathway mpat00562
Class: Metabolism > Carbohydrate metabolism
